Organism: Brassica rapa
Source: PlantRegMap
Method: promoter motif matches that lie in conserved elements or pass the FunTFBS conservation filter

Targets with a functional binding site (FunTFBS) (95):
LOC103861356, LOC103850973, LOC103875317, LOC103865043, LOC103862931, LOC103846434, LOC103868278, LOC103837821, LOC103860298, LOC103829795, LOC103851079, LOC103873112, LOC103833169, LOC103859897, LOC103866743, LOC103843278, LOC103866871, LOC103836443, LOC103833789, LOC103859011, LOC103842159, LOC103862602, LOC103845134, LOC103871005, LOC103873896,
LOC103870881, LOC103835597, LOC103871807, LOC103870360, LOC103835131, LOC103835968, LOC103847740, LOC103832118, LOC103873326, LOC103849143, LOC103832178, LOC103875306, LOC103855978, LOC103861140, LOC103847436, LOC103839466, LOC103864209, LOC103848989, LOC103838498, LOC103834511, LOC103866772, LOC103847512, LOC103868650, LOC103833017, LOC103864307,
LOC103851137, LOC103859154, LOC103874492, LOC103863987, LOC103872507, LOC103866629, LOC103847437, LOC103850452, LOC103871951, LOC103870197, LOC103834946, LOC103872038, LOC103846404, LOC103863599, LOC103855764, LOC103848200, LOC103840275, LOC103866742, LOC103829535, LOC103867954, LOC103869052, LOC103865161, LOC103831666, LOC103860548, LOC103872994,
LOC103860494, LOC103848675, LOC103859783, LOC103871624, LOC103858801, LOC103857671, LOC103868938, LOC103868336, LOC103837814, LOC103833087, LOC103837597, LOC103869503, LOC103873111, LOC103855496, LOC103836475, LOC103853993, LOC103864286, LOC103834367, LOC103832495, LOC103835703

Targets with a motif in a conserved element (372):
LOC103859493, LOC103838614, LOC103861226, LOC103851454, LOC103867124, LOC103845651, LOC103838228, LOC103833295, LOC103871716, LOC103842144, LOC103853373, LOC103874627, LOC103832579, LOC103874910, LOC103855372, LOC103831297, LOC103852534, LOC103865226, LOC103833990, LOC103840037, LOC103858996, LOC103866882, LOC103848204, LOC103840484, LOC103855718,
LOC103833554, LOC103864252, LOC103850203, LOC103866482, LOC103835440, LOC103830235, LOC103831657, LOC103850868, LOC103833611, LOC103249159, LOC103866404, LOC103868556, LOC103835785, LOC103841978, LOC103845257, LOC103866223, LOC103839162, LOC103850483, LOC103869742, LOC103866615, LOC103854795, LOC103833854, LOC103837671, LOC103846583, LOC103866095,
LOC103850813, LOC103844612, LOC103845972, LOC103855669, LOC103859956, LOC103843827, LOC103841041, LOC103844089, LOC103851932, LOC103865523, LOC103839576, LOC103865564, LOC103847698, LOC103863581, LOC103851133, LOC103864667, LOC103865108, LOC103830582, LOC103847711, LOC103838155, LOC103840803, TRNAV-CAC, LOC103831806, LOC103841448, LOC103874467,
LOC103866285, LOC103865848, LOC103837885, LOC103846527, LOC103837924, LOC103827835, LOC103838094, LOC103833144, LOC103855810, LOC103853722, LOC103837501, LOC103853828, LOC103842802, LOC103846542, LOC103860446, LOC103863241, LOC103859188, TRNAL-AAG, LOC103845537, LOC103846575, LOC103871444, LOC103832119, LOC103874481, LOC103829671, LOC103844367,
LOC103837940, LOC103860021, LOC103851773, LOC103829506, LOC103865021, LOC103845063, LOC103860089, LOC103828594, LOC103846130, LOC103851078, LOC103846301, LOC103866351, LOC103833775, LOC103845981, LOC103862269, LOC103853264, LOC103864466, LOC103857342, LOC103838237, LOC103842452, LOC103850170, LOC103859127, LOC103866536, LOC103844516, LOC103866496,
LOC103849725, LOC103842650, LOC103865309, LOC103854904, LOC103835174, LOC103850961, LOC103871109, LOC103864048, LOC103851697, LOC103871439, LOC103858598, LOC103837279, LOC103827711, LOC103873786, LOC103840211, LOC103858884, LOC103853229, LOC103866106, LOC103862681, LOC103846486, LOC103839038, LOC103856460, LOC103874566, LOC103833912, LOC103843168,
LOC103862447, LOC103864360, LOC103836648, LOC103845565, LOC103862045, LOC103835478, LOC103869329, LOC103846427, LOC103873026, LOC103835082, LOC103834035, LOC103833998, LOC103849983, LOC103849598, LOC103856079, LOC103849025, LOC103832977, LOC103857439, LOC103828091, LOC103855135, LOC103860467, LOC103845579, LOC103857960, LOC103840983, LOC103842651,
LOC103858987, LOC103851162, LOC103866685, LOC103842039, LOC103850373, LOC103835149, LOC103853645, LOC103864724, LOC103835304, LOC103872001, LOC103843234, LOC103848597, LOC103828802, LOC103840436, LOC103871199, LOC103852025, LOC103833740, LOC103858995, LOC103835926, LOC103832190, LOC103837872, LOC103841051, LOC103838170, LOC103866291, LOC103842552,
LOC103858881, LOC103852240, LOC103844832, LOC103835431, LOC103862563, LOC103857259, LOC103834294, LOC103849136, LOC103846880, LOC103868667, LOC103854257, LOC103831055, LOC103872897, LOC103840108, LOC103845262, LOC103852192, LOC103835921, LOC103849990, LOC103867499, LOC103844626, LOC103867051, LOC103829132, LOC103830955, LOC103850335, LOC103859019,
LOC103833148, LOC103839279, LOC103865574, LOC103830256, LOC103836156, LOC103864743, LOC103849726, LOC103842871, LOC103858699, LOC103851644, LOC103857398, LOC103845758, LOC103857582, LOC103846992, LOC103867247, LOC103862317, LOC103858888, LOC103860334, LOC103841545, LOC103834262, LOC103857911, LOC103855835, LOC103837660, LOC103856040, LOC103858450,
LOC103855136, LOC103870368, LOC103831631, LOC103856639, LOC103862581, LOC103870869, LOC103836603, LOC103868205, LOC103851891, LOC103845610, LOC103874188, LOC103836310, LOC103867009, LOC103873018, LOC103858170, LOC103866617, LOC103854479, LOC103864806, LOC103845359, LOC103851135, LOC103860948, LOC103873305, LOC103851861, LOC103833739, LOC103837672,
LOC103850621, LOC103835048, LOC103864054, LOC103853800, LOC103832348, LOC103856638, LOC103858894, LOC103864103, LOC103873061, LOC103853010, LOC103865702, LOC103864337, LOC103849907, LOC103867229, LOC103860214, LOC103839665, LOC103847188, LOC103854788, LOC103851089, LOC103865942, LOC103855138, LOC103865643, LOC103873543, LOC103835848, LOC103845112,
LOC103861975, LOC103843426, LOC103847649, LOC103835817, LOC103856572, LOC103847378, LOC103870866, LOC103853090, LOC103856010, LOC103846833, LOC103844285, LOC103846223, LOC103865279, LOC103861672, LOC103866269, LOC103871715, LOC103843164, LOC103837233, LOC103828542, LOC103846386, LOC103835892, LOC103841698, LOC103846991, LOC103841251, LOC103873006,
LOC103851053, LOC103866462, LOC103853375, LOC103840819, LOC103856078, LOC103872340, LOC103854581, LOC103857642, LOC103861583, LOC103868319, LOC103867306, LOC103862516, LOC103858790, LOC103874359, LOC103858402, LOC103852304, LOC103830070, LOC103851010, LOC103850318, LOC103828545, LOC103866104, LOC103862199, LOC103844396, LOC103858520, LOC103856951,
LOC103863298, LOC103870590, LOC103836629, TRNAC-GCA, TRNAY-GUA, LOC103832035, LOC103850907, LOC103874434, LOC103863572, LOC103846526, LOC103869155, LOC103833700, LOC103835432, LOC103865255, LOC103861319, LOC103868076, LOC103872585, LOC103859911, LOC103837553, LOC103842880, LOC103852760, LOC103866199

Regulon: LOC103841950 targets
Product: transcription factor MYB17
